L-proline biosynthesis in Aspergillus transmontanensis

Class: Amino-acid biosynthesis. Proteins placed by automatic annotation (unreviewed entries).

Sub-pathway: L-glutamate 5-semialdehyde from L-glutamate
Step 2 of 2: glutamate-5-semialdehyde dehydrogenase (EC 1.2.1.41). Genes: BDV41DRAFT_552139 (A0A5N6VI91)
  L-glutamate 5-semialdehyde + phosphate + NADP(+) = L-glutamyl 5-phosphate + NADPH + H(+) [RHEA:19541]

Sub-pathway: L-glutamate 5-semialdehyde from L-ornithine
Step 1 of 1: ornithine aminotransferase (EC 2.6.1.13). Genes: BDV41DRAFT_516774 (A0A5N6WH56), BDV41DRAFT_559671 (A0A5N6WHD7)
  a 2-oxocarboxylate + L-ornithine = L-glutamate 5-semialdehyde + an L-alpha-amino acid [RHEA:13877]

Sub-pathway: L-proline from L-glutamate 5-semialdehyde
Step 1 of 1: pyrroline-5-carboxylate reductase (EC 1.5.1.2). Genes: BDV41DRAFT_523633 (A0A5N6WCC8)
  L-proline + NADP(+) = (S)-1-pyrroline-5-carboxylate + NADPH + 2 H(+) [RHEA:14109]
